Urate degradation in Sakesphorus luctuosus

Class: Purine metabolism. Proteins placed by automatic annotation (unreviewed entries).

Sub-pathway: (S)-allantoin from urate
Step 1 of 3: factor independent urate hydroxylase (EC 1.7.3.3). Genes: Uox (SAKLUC_R09302, A0A7K8YJG1)
  urate + O2 + H2O = 5-hydroxyisourate + H2O2 [RHEA:21368]
